# aromatase inhibitor pathway

Organism: Ictidomys tridecemlineatus
Source: Rat Genome Database Pathway Ontology annotations
Evidence codes: ISO sequence orthology

Aromatase inhibitors block the last step of estrogen biosynthesis. They can be classified into first-, second- and third-generation drugs. Depending on whether they inactivate the aromatase complex irreversibly or reversibly, they can be further subdivided into type I and II, respectively. Currently, third generation drugs are being used.

Genes annotated directly (1):
- Cyp19a1 (cytochrome P450 family 19 subfamily A member 1): ISO PMID:18695261

Identifier: PW:0000836
Parent terms: is a anti-estrogen drug pathway
